AGORA2 Eubacterium limosum DSM 20543: genome-scale metabolic model of Eubacterium limosum DSM 20543 (version 2.01)
AGORA2 reconstructs the metabolism of human-associated microbes: drafts from KBase/ModelSEED refined with the DEMETER pipeline (Heinken et al. 2023, PMID 36658342).

The model has 1108 reactions, 1024 metabolites and 791 genes. Metabolites by compartment: cytosol 893, extracellular space 131.

Subsystems (reactions, genes):
- Glycerophospholipid metabolism: 160, 29
- Transport, extracellular: 143, 122
- Exchange/demand reaction: 141, 108
- Fatty acid synthesis: 89, 11
- Nucleotide interconversion: 36, 23
- Valine, leucine, and isoleucine metabolism: 34, 19
- Cell wall biosynthesis: 32, 24
- Glycolysis/gluconeogenesis: 25, 32
- Vitamin B12 metabolism: 22, 11
- Folate metabolism: 20, 15
- Methionine and cysteine metabolism: 18, 31
- Peptide metabolism: 18, 3
- Arginine and proline metabolism: 17, 19
- Glycine, serine, alanine, and threonine metabolism: 16, 23
- Citric acid cycle: 15, 11
- Ubiquinone and other terpenoid-quinone biosynthesis: 14, 1
- NAD metabolism: 14, 13
- Pentose phosphate pathway: 14, 35
- Pyruvate metabolism: 12, 29
- Terpenoid backbone biosynthesis: 12, 6
- Starch and sucrose metabolism: 11, 9
- Pyrimidine catabolism: 11, 8
- Butanoate metabolism: 10, 13
- Purine synthesis: 10, 10
- Vitamin B2 metabolism: 10, 12
- Pyrimidine synthesis: 10, 16
- Histidine metabolism: 10, 10
- Phenylalanine metabolism: 10, 9
- Fructose and mannose metabolism: 10, 14
- Tryptophan metabolism: 9, 8
- CoA synthesis: 9, 8
- Aminosugar metabolism: 9, 10
- Vitamin B6 metabolism: 8, 8
- Fatty acid oxidation: 8, 4
- Thiamine metabolism: 8, 15
- Reactions with no subsystem: 8, 6
- Glyoxylate and dicarboxylate metabolism: 8, 11
- Propanoate metabolism: 7, 7
- Alanine and aspartate metabolism: 7, 10
- Glutamate metabolism: 7, 10
- Urea cycle: 6, 7
- Wood-Ljungdahl Pathway: 6, 0
- Tyrosine metabolism: 5, 8
- Lysine metabolism: 5, 4
- Purine catabolism: 4, 8
- Nucleotide salvage pathway: 4, 3
- Glutathione metabolism: 4, 5
- Heme synthesis: 4, 4
- Biotin metabolism: 3, 6
- Cholesterol metabolism: 3, 2
- Galactose metabolism: 3, 7
- Pentose and glucuronate interconversions: 3, 2
- Methane metabolism: 2, 1
- Benzoate degradation: 2, 4
- Nucleotide sugar metabolism: 2, 4
- tRNA Charging: 2, 2
- Miscellaneous: 2, 0
- Naphthalene degradation: 2, 2
- Phosphonate and phosphinate metabolism: 1, 1
- Tetrahydrobiopterin metabolism: 1, 1
- Squalene and cholesterol synthesis: 1, 0
- Aminophosphonate metabolism: 1, 1
- Plant polysaccharide degradation: 1, 0
- Oxidative phosphorylation: 1, 1
- Lipoate metabolism: 1, 1
- Biosynthesis of siderophore group nonribosomal peptides: 1, 1
- Selenoamino acid metabolism: 1, 1
- Lipopolysaccharide biosynthesis: 1, 1
- ROS detoxification: 1, 1
- Others: 1, 1
- Sulfur metabolism: 1, 2
- Unassigned: 1, 2